Citrate cycle (TCA cycle) - Tachysurus fulvidraco (yellow catfish)
KEGG pathway tfd00020
Organism: Tachysurus fulvidraco (yellow catfish) (Eukaryotes > Animals > Fishes > Siluriformes)
Genes are placed on KEGG's reference pathway by orthology. The organism may not use every step.
Class: Metabolism > Carbohydrate metabolism

The citrate cycle (TCA cycle, Krebs cycle) is an important aerobic pathway for the final steps of the oxidation of carbohydrates and fatty acids. The cycle starts with acetyl-CoA, the activated form of acetate, derived from glycolysis and pyruvate oxidation for carbohydrates and from beta oxidation of fatty acids. The two-carbon acetyl group in acetyl-CoA is transferred to the four-carbon compound of oxaloacetate to form the six-carbon compound of citrate. In a series of reactions two carbons in citrate are oxidized to CO2 and the reaction pathway supplies NADH for use in the oxidative phosphorylation and other metabolic processes. The pathway also supplies important precursor metabolites including 2-oxoglutarate. At the end of the cycle the remaining four-carbon part is transformed back to oxaloacetate. According to the genome sequence data, many organisms seem to lack genes for the full cycle, but contain genes for specific segments.

## Citrate cycle, first carbon oxidation, oxaloacetate => 2-oxoglutarate (module M00010, complete in this genome)
1) Oxaloacetate + Acetyl-CoA <=> Citrate. Citrate + CoA <=> Acetyl-CoA + H2O + Oxaloacetate (R00351, EC 2.3.3.1). Catalysed by citrate synthase: cs (113641846).
2) Citrate <=> Isocitrate. Citrate <=> cis-Aconitate + H2O (R01325, EC 4.2.1.3). Catalysed by aconitate hydratase: aco2 (113637176), aco1 (113657419). Then: Isocitrate <=> cis-Aconitate + H2O (R01900, EC 4.2.1.3). Catalysed by aconitate hydratase: aco2, aco1. Alternatively: Citrate <=> Isocitrate (R01324, EC 4.2.1.3). Catalysed by aconitate hydratase: aco2, aco1.
3) Isocitrate => 2-Oxoglutarate. Isocitrate + NADP+ <=> Oxalosuccinate + NADPH + H+ (R01899, EC 1.1.1.42). Catalysed by isocitrate dehydrogenase: idh2 (113660922), idh1 (113641031). Then: Oxalosuccinate <=> 2-Oxoglutarate + CO2 (R00268, EC 1.1.1.42). Catalysed by isocitrate dehydrogenase: idh2, idh1. Alternatively: Isocitrate + NADP+ <=> 2-Oxoglutarate + CO2 + NADPH + H+ (R00267, EC 1.1.1.42). Catalysed by isocitrate dehydrogenase: idh2, idh1. Alternatively: Isocitrate + NAD+ <=> 2-Oxoglutarate + CO2 + NADH + H+ (R00709, EC 1.1.1.41). Catalysed by isocitrate dehydrogenase (NAD+): 113641733, idh3g (113641877), idh3b (113634375), idh3a (113660137).

## Pyruvate oxidation, pyruvate => acetyl-CoA (module M00307, complete in this genome)
1) Pyruvate + Thiamin diphosphate => 2-(alpha-Hydroxyethyl)thiamine diphosphate. Pyruvate + Thiamin diphosphate <=> 2-(alpha-Hydroxyethyl)thiamine diphosphate + CO2 (R00014, EC 1.2.4.1). Catalysed by pyruvate dehydrogenase E1 component subunit alpha: pdha1b (113661455), pdha1a (113663982); pyruvate dehydrogenase E1 component subunit beta: pdhb (113639103).
2) 2-(alpha-Hydroxyethyl)thiamine diphosphate + Enzyme N6-(lipoyl)lysine <=> [Dihydrolipoyllysine-residue acetyltransferase] S-acetyldihydrolipoyllysine + Thiamin diphosphate (R03270, EC 1.2.4.1). Catalysed by pyruvate dehydrogenase E1 component subunit alpha: pdha1b, pdha1a; pyruvate dehydrogenase E1 component subunit beta: pdhb.
3) [Dihydrolipoyllysine-residue acetyltransferase] S-acetyldihydrolipoyllysine <=> Acetyl-CoA + Enzyme N6-(dihydrolipoyl)lysine. Acetyl-CoA + Enzyme N6-(dihydrolipoyl)lysine <=> CoA + [Dihydrolipoyllysine-residue acetyltransferase] S-acetyldihydrolipoyllysine (R02569, EC 2.3.1.12). Catalysed by pyruvate dehydrogenase E2 component (dihydrolipoyllysine-residue acetyltransferase): dlat (113634951).
Alternative to steps 1-3: Pyruvate => Acetyl-CoA. Pyruvate + CoA + NAD+ <=> Acetyl-CoA + CO2 + NADH + H+ (R00209, EC 1.2.1.104). Catalysed by pyruvate dehydrogenase E1 component subunit alpha: pdha1b, pdha1a; pyruvate dehydrogenase E1 component subunit beta: pdhb; dihydrolipoyl dehydrogenase: dldh (113660030); pyruvate dehydrogenase E2 component (dihydrolipoyllysine-residue acetyltransferase): dlat.
4) Enzyme N6-(dihydrolipoyl)lysine <=> Enzyme N6-(lipoyl)lysine. Enzyme N6-(dihydrolipoyl)lysine + NAD+ <=> Enzyme N6-(lipoyl)lysine + NADH + H+ (R07618, EC 1.8.1.4). Catalysed by dihydrolipoyl dehydrogenase: dldh.

## Citrate cycle (TCA cycle, Krebs cycle) (module M00009, partly present)
1) Acetyl-CoA + Oxaloacetate <=> Citrate. Reaction R00351 (cs), as in step 1 of module M00010.
2) Citrate <=> Isocitrate. Reaction R01325 (aco2, aco1), as in step 2 of module M00010. Then: Reaction R01900 (aco2, aco1), as in step 2 of module M00010. Alternatively: Reaction R01324 (aco2, aco1), as in step 2 of module M00010.
3) Isocitrate => 2-Oxoglutarate. Reaction R01899 (idh2, idh1), as in step 3 of module M00010. Then: Reaction R00268 (idh2, idh1), as in step 3 of module M00010. Alternatively: Reaction R00267 (idh2, idh1), as in step 3 of module M00010. Alternatively: Reaction R00709 (113641733, idh3g, idh3b, idh3a), as in step 3 of module M00010.
4) 2-Oxoglutarate + Enzyme N6-(lipoyl)lysine => [Dihydrolipoyllysine-residue succinyltransferase] S-succinyldihydrolipoyllysine. 2-Oxoglutarate + Thiamin diphosphate <=> 3-Carboxy-1-hydroxypropyl-ThPP + CO2 (R00621, EC 1.2.4.2). Catalysed by 2-oxoglutarate dehydrogenase E1 component: ogdhb (113638393), ogdha (113638910), ogdhl (113639805). Then: 3-Carboxy-1-hydroxypropyl-ThPP + Enzyme N6-(lipoyl)lysine <=> [Dihydrolipoyllysine-residue succinyltransferase] S-succinyldihydrolipoyllysine + Thiamin diphosphate (R03316, EC 1.2.4.2). Catalysed by 2-oxoglutarate dehydrogenase E1 component: ogdhb, ogdha, ogdhl. Alternatively: 2-Oxoglutarate + Enzyme N6-(lipoyl)lysine <=> [Dihydrolipoyllysine-residue succinyltransferase] S-succinyldihydrolipoyllysine + CO2 (R01700, EC 1.2.4.2). Catalysed by 2-oxoglutarate dehydrogenase E1 component: ogdhb, ogdha, ogdhl.
5) [Dihydrolipoyllysine-residue succinyltransferase] S-succinyldihydrolipoyllysine <=> Succinyl-CoA + Enzyme N6-(dihydrolipoyl)lysine. Succinyl-CoA + Enzyme N6-(dihydrolipoyl)lysine <=> CoA + [Dihydrolipoyllysine-residue succinyltransferase] S-succinyldihydrolipoyllysine (R02570, EC 2.3.1.61). Catalysed by 2-oxoglutarate dehydrogenase E2 component (dihydrolipoamide succinyltransferase): dlst (113659563).
6) Enzyme N6-(dihydrolipoyl)lysine <=> Enzyme N6-(lipoyl)lysine. Reaction R07618 (dldh), as in step 4 of module M00307.
7) Succinyl-CoA <=> Succinate. GTP + Succinate + CoA <=> GDP + Orthophosphate + Succinyl-CoA (R00432, EC 6.2.1.4). Catalysed by succinyl-CoA synthetase alpha subunit: suclg1 (113650039); succinyl-CoA synthetase beta subunit: suclg2 (113648576), sucla2 (113651295). Alternatively: ITP + Succinate + CoA <=> IDP + Orthophosphate + Succinyl-CoA (R00727, EC 6.2.1.4). Catalysed by succinyl-CoA synthetase alpha subunit: suclg1; succinyl-CoA synthetase beta subunit: suclg2, sucla2.
8) Succinate <=> Fumarate. Quinone + Succinate <=> Hydroquinone + Fumarate (R02164, EC 1.3.5.1). Catalysed by succinate dehydrogenase (ubiquinone) flavoprotein subunit: sdha (113653851); succinate dehydrogenase (ubiquinone) cytochrome b560 subunit: sdhc (113662124); succinate dehydrogenase (ubiquinone) membrane anchor subunit: sdhdb (113660453).
9) Fumarate <=> (S)-Malate. (S)-Malate <=> Fumarate + H2O (R01082, EC 4.2.1.2). Catalysed by fumarate hydratase, class II: fh (113634067).
10) (S)-Malate <=> Oxaloacetate. (S)-Malate + NAD+ <=> Oxaloacetate + NADH + H+ (R00342, EC 1.1.1.37). Catalysed by malate dehydrogenase: mdh1aa (113663570), mdh1ab (113640496); malate dehydrogenase: mdh2 (113650282).

## Further reactions
Acetyl-CoA + Oxaloacetate <=> Citrate. ATP + Citrate + CoA <=> ADP + Orthophosphate + Acetyl-CoA + Oxaloacetate (R00352, EC 2.3.3.8). Catalysed by ATP citrate (pro-S)-lyase: 113662180, aclya (113652150).
Oxaloacetate => Phosphoenolpyruvate. GTP + Oxaloacetate <=> GDP + Phosphoenolpyruvate + CO2 (R00431, EC 4.1.1.32). Catalysed by phosphoenolpyruvate carboxykinase (GTP): pck2 (113648560).
Oxaloacetate => Phosphoenolpyruvate. ITP + Oxaloacetate <=> IDP + Phosphoenolpyruvate + CO2 (R00726, EC 4.1.1.32). Catalysed by phosphoenolpyruvate carboxykinase (GTP): pck2.
Pyruvate => Oxaloacetate. ATP + Pyruvate + HCO3- <=> ADP + Orthophosphate + Oxaloacetate (R00344, EC 6.4.1.1). Catalysed by pyruvate carboxylase: pcxa (113662088), pcxb (113640317).

## Compounds on the reference map, across all species
Pyruvate; Acetyl-CoA; 2-Oxoglutarate; Oxaloacetate; Succinate; Thiamin diphosphate; Phosphoenolpyruvate; Succinyl-CoA; Fumarate; (S)-Malate; Citrate; Isocitrate; cis-Aconitate; 2-(alpha-Hydroxyethyl)thiamine diphosphate; Oxalosuccinate; 3-Carboxy-1-hydroxypropyl-ThPP; Enzyme N6-(lipoyl)lysine; Enzyme N6-(dihydrolipoyl)lysine; [Dihydrolipoyllysine-residue succinyltransferase] S-succinyldihydrolipoyllysine; [Dihydrolipoyllysine-residue acetyltransferase] S-acetyldihydrolipoyllysine

## Modules complete in this genome
Citrate cycle, first carbon oxidation, oxaloacetate => 2-oxoglutarate (M00010)
Gluconeogenesis, oxaloacetate => fructose-6P (M00003)
Pyruvate oxidation, pyruvate => acetyl-CoA (M00307)

## Related pathways
Glycolysis / Gluconeogenesis; Ascorbate and aldarate metabolism; Fatty acid biosynthesis; Fatty acid elongation; Fatty acid degradation; Oxidative phosphorylation; Arginine biosynthesis; Alanine, aspartate and glutamate metabolism; Valine, leucine and isoleucine degradation; Tyrosine metabolism; D-Amino acid metabolism; Glyoxylate and dicarboxylate metabolism
